Isopentenyl diphosphate biosynthesis via mevalonate pathway in Pyrobaculum arsenaticum

Class: Isoprenoid biosynthesis. Proteins placed by automatic annotation (unreviewed entries).

Sub-pathway: isopentenyl diphosphate from (R)-mevalonate
Step 1 of 3: mevalonate kinase (EC 2.7.1.36). Genes: mvk (HC235_03995, A0A7L4P8Y8)
  (R)-mevalonate + ATP = (R)-5-phosphomevalonate + ADP + H(+) [RHEA:17065]
